Organism: Rattus norvegicus (translated from human by orthology)

Regulation collected from pathway and interaction resources:
- Pidd1 activates [this gene product] [HINT, HPRD, IntAct, SPIKE, Wang; PMID 15073321, 16652156, 17159900, 17289572, 19203584, 20935634, 27773430, 16189514]
- Signalling regulators without a cited paper, each acts on [this gene product]: Trim24 [PhosphoPoint]
- Foxp3 regulates transcription of [this gene product] [HTRIdb; PMID 20554955]
- Binding partners, no direction known: A6JE40 [HPRD, SPIKE; PMID 16169070]; Ccser2 [HPRD, SPIKE; PMID 16169070, 17145710]; [this gene product] [HINT, NetPath; PMID 17289572, 8985253]; Eef1a1 [HPRD, SPIKE; PMID 16169070]; Eef1a1l1 [HPRD, SPIKE; PMID 16169070]; Eef1a1l2 [HPRD, SPIKE; PMID 16169070]; Lrif1 [HPRD, SPIKE; PMID 16169070]; Traf1 [Cui2007, Wang]; Traf2 [Cui2007, Wang]

Target: Cradd
Identifier: A0A8I6AGR2